A KEGG organism pathway
Organism: Rothia amarae (Prokaryotes > Bacteria > Actinomycetota > Rothia)
The steps and any description are KEGG's general ones. This genome's genes are matched to them by orthology.
Only part of this genome's gene assignments is listed here.

Reactions:
- Hexadecanoic acid <=> Palmitoyl-CoA. ATP + Hexadecanoic acid + CoA <=> AMP + Palmitoyl-CoA + Diphosphate (R01280, EC 6.2.1.3). Catalysed by long-chain-fatty-acid---CoA ligase: IDM48_01955, IDM48_07300, IDM48_07685.

Name of this pathway: Fatty acid degradation - Rothia amarae
KEGG pathway rama00071
Class: Metabolism > Lipid metabolism

Modules complete in this genome:
- beta-Oxidation, acyl-CoA synthesis (M00086)
